Organism: Davidia involucrata
Source: MapMan bin assignment (PLAZA 5.0)

Factor (3):
Dinv39213, Dinv39214, Dinv44943

Factor (1):
Dinv06595

Factor (1):
Dinv11286

MapMan bin: Protein biosynthesis > ribosome biogenesis > small ribosomal subunit (SSU) > SSU processome > pre-40S ribosomal subunit nuclear assembly > UtpA module
Identifier: 17.1.3.2.1.2
Parent bin: Protein biosynthesis > ribosome biogenesis > small ribosomal subunit (SSU) > SSU processome > pre-40S ribosomal subunit nuclear assembly
Child terms with annotated genes: Protein biosynthesis > ribosome biogenesis > small ribosomal subunit (SSU) > SSU processome > pre-40S ribosomal subunit nuclear assembly > UtpA module > assembly factor (UTP4/PCN) (3); Protein biosynthesis > ribosome biogenesis > small ribosomal subunit (SSU) > SSU processome > pre-40S ribosomal subunit nuclear assembly > UtpA module > assembly factor (UTP10) (1); Protein biosynthesis > ribosome biogenesis > small ribosomal subunit (SSU) > SSU processome > pre-40S ribosomal subunit nuclear assembly > UtpA module > assembly factor (SWA1) (1)
